Pathway: beta-Lactam resistance - Wenzhouxiangella marina
KEGG pathway wma01501
Organism: Wenzhouxiangella marina (Prokaryotes > Bacteria > other Gammaproteobacteria > Wenzhouxiangella)
Genes are placed on KEGG's reference pathway by orthology. The organism may not use every step.
Only part of this genome's gene assignments is listed here.
Class: Human Diseases > Drug resistance: antimicrobial

The beta-lactam antibiotics are the most widely used group of antibiotics, which exert their effect by interfering with the structural crosslinking of peptidoglycans in bacterial cell walls. Over the past decades, a rapid increase in the number of beta-lactam-resistant clinical isolates is observed. Bacterial resistance to beta-lactam antibiotics can be achieved by any of the following strategies: producing inactivating enzymes called beta-lactamases, altering the beta-lactam targets of penicillin-binding proteins (PBPs), reducing transport of beta-lactams into the periplasmic space via changes in porins, and using the mechanisms for exclusion of beta-lactams by way of efflux pumps. Resistance may result from intrinsic properties of organisms, through gene mutations, and through plasmid- and transposon-specified genes.

Interactions and regulation (reference wiring, genes placed by orthology):
  Key: -> activation, -| inhibition, => induced expression, =| repressed expression, --- binding, -+- dissociation, ..> indirect effect, -/- lost interaction, ... state change.
  WM2015_210 [ampC] -| beta-Lactam antibiotics
  beta-Lactam antibiotics -| WM2015_2488 [mrcA]; WM2015_229 [mrdA]; WM2015_2370 [ftsI]; the complex of WM2015_206 [acrB] group (WM2015_206 [acrB], WM2015_2554 [acrB], WM2015_451 [acrB], WM2015_844 [acrB], WM2015_866 [acrB], WM2015_933 [acrB]) + WM2015_205 [acrA] group (WM2015_205 [acrA], WM2015_2553 [acrA], WM2015_450 [acrA], WM2015_845 [acrA], WM2015_867 [acrA], WM2015_932 [acrA]) + WM2015_645 [tolC]
  beta-Lactam antibiotics -> WM2015_171 [ampG]; WM2015_122 [oppA] group (WM2015_122 [oppA], WM2015_123 [oppA], WM2015_124 [oppB], WM2015_125 [oppC], WM2015_127 [oppD], WM2015_128 [oppF]) (indirect effect)
  beta-Lactam antibiotics -> WM2015_1140 [blaR1]
  WM2015_122 [oppA] group -> WM2015_1352 [nagZ] (indirect effect)
  WM2015_171 [ampG] -> WM2015_1352 [nagZ] (indirect effect)
  WM2015_930 [oxa] -| beta-Lactam antibiotics

Genes:
  WM2015_1352: Beta-hexosaminidase [K01207; EC 3.2.1.52]
  WM2015_210: Beta-lactamase [K01467; EC 3.5.2.6]
  WM2015_1140: hypothetical protein [K02172]
  WM2015_205: hypothetical protein [K03585]
  WM2015_2553: hypothetical protein [K03585]
  WM2015_450: hemolysin D [K03585]
  WM2015_845: RND family efflux transporter, MFP subunit [K03585]
  WM2015_867: Putative Co/Zn/Cd efflux system membrane fusion protein [K03585]
  WM2015_932: AcrA [K03585]
  WM2015_2370: cell division protein [K03587; EC 3.4.16.4]
  WM2015_2488: Penicillin-binding protein, 1A family [K05366; EC 2.4.99.28, 3.4.16.4]
  WM2015_229: Penicillin-binding protein 2 [K05515; EC 3.4.16.4]
  WM2015_171: MFS family muropeptide transporter [K08218]
  WM2015_128: Oligopeptide/dipeptide ABC transporter, ATP-binding, C-terminal domain protein [K10823]
  WM2015_645: type I secretion protein TolC [K12340]
  WM2015_122: Oligopeptide ABC transporter periplasmic oligopeptide-binding protein [K15580]
  WM2015_123: Oligopeptide ABC transporter periplasmic oligopeptide-binding protein [K15580]
  WM2015_124: Oligopeptide transporter permease protein [K15581]
  WM2015_125: Oligopeptide transporter permease protein [K15582]
  WM2015_127: Oligopeptide transport ATP-binding protein oppD [K15583]
  WM2015_930: Beta-lactamase [K17838; EC 3.5.2.6]
  WM2015_206: acriflavin resistance protein [K18138]
  WM2015_2554: hypothetical protein [K18138]
  WM2015_451: acriflavin resistance protein [K18138]
  WM2015_844: RND family efflux transporter [K18138]
  WM2015_866: Acriflavin resistance protein [K18138]
  WM2015_933: Acriflavin resistance protein [K18138]

Related pathways:
  Peptidoglycan biosynthesis
